AGORA2 Acetonema longum DSM 6540: Pyruvate metabolism
Organism: Acetonema longum DSM 6540
12 reactions and 22 genes.

reaction | equation | compartment | EC | gene rule | PMID
ACKr: acetate kinase | Acetate + ATP ⇌ Acetyl phosphate + ADP | cytosol | 2.7.2.1 | ALO_RS04055 | -
PTAr: phosphotransacetylase | Acetyl-CoA + hydrogenphosphate ⇌ Acetyl phosphate + Coenzyme A | cytosol | 2.3.1.8 | - | -
ALCD19: alcohol dehydrogenase (glycerol) | D-Glyceraldehyde + proton + Nicotinamide adenine dinucleotide - reduced ⇌ Glycerol + Nicotinamide adenine dinucleotide | cytosol | 1.1.1.1 | ALO_RS08940 or ALO_RS10145 or ALO_RS03510 | -
DHAPT: Dihydroxyacetone phosphotransferase | glycerone + Phosphoenolpyruvate → Dihydroxyacetone phosphate + Pyruvate | cytosol | 2.7.1.121 | ALO_RS18395 or ALO_RS18395 or ALO_RS04940 or ALO_RS18405 | -
MGSA: Methylglyoxal Synthase | Dihydroxyacetone phosphate → methylglyoxal + hydrogenphosphate | cytosol | 4.2.3.3 | ALO_RS13765 | -
LGTHL: Lactoylglutathione Lyase | Reduced glutathione + methylglyoxal → (R)-S-lactoylglutathionate(1-) | cytosol | 4.4.1.5 | ALO_RS06215 | -
GLYOX: Hydroxyacylglutathione Hydrolase | Water + (R)-S-lactoylglutathionate(1-) → Reduced glutathione + proton + D-lactate | cytosol | 3.1.2.6 | ALO_RS19175 | -
PFL: pyruvate formate lyase | Coenzyme A + Pyruvate → Acetyl-CoA + Formate | cytosol | 2.3.1.54 | (ALO_RS12735 or ALO_RS12760) or (ALO_RS12755 or ALO_RS12730) | -
ACCOACL: Acetyl-CoA:carbon-dioxide ligase (ADP-forming) | Acetyl-CoA + Carboxybiotin-carboxyl-carrier protein → Holocarboxylase (biotin covalent bound to Lys residue of apoC) + Malonyl-CoA | cytosol | 6.4.1.2 | ALO_RS14600 and ALO_RS14600 | -
POR4: Pyruvate-flavodoxin oxidoreductase (EC 1.2.7.-) | Acetyl-CoA + Carbon dioxide + Reduced ferredoxin ⇌ Coenzyme A + Oxidized ferredoxin + proton + Pyruvate | cytosol | 1.2.7.1 | ALO_RS18320 or ALO_RS18325 or ALO_RS18330 or (ALO_RS10175 or ALO_RS12710 or ALO_RS15255) | -
FHL: Formate-hydrogen lyase | Formate + proton → Carbon dioxide + Hydrogen | cytosol | 1.2.1.2, 1.12.1.2 | - | -
ME2: Malic Enzyme (NADP) | L-malate + Nicotinamide adenine dinucleotide phosphate → Carbon dioxide + Nicotinamide adenine dinucleotide phosphate - reduced + Pyruvate | cytosol | 1.1.1.40 | ALO_RS11585 | -